Biotin biosynthesis in Symbiobacterium thermophilum IAM 14863

Genome GCF_000009905.1 (Clostridia); 5 of 8 orthologous groups present.

- UbiE, Ubiquinone/menaquinone biosynthesis C-methylase UbiE/MenG (COG2226): STH_RS04555 (WP_011195017.1, 279 aa), STH_RS04825 (WP_043713423.1, 280 aa), STH_RS06905 (WP_011195494.1, 610 aa), STH_RS09565 (WP_043713861.1, 214 aa), STH_RS11815 (WP_043714008.1, 276 aa), STH_RS12510 (WP_011196638.1, 251 aa), STH_RS13975 (WP_011196929.1, 205 aa), STH_RS17465 (WP_011196669.1, 268 aa), STH_RS17575 (WP_011197152.1, 195 aa)
- BioF, 7-keto-8-aminopelargonate synthetase (COG0156; EC 2.3.1.47): STH_RS09410 (WP_011195999.1, 392 aa)
- BioA, Adenosylmethionine-8-amino-7-oxononanoate aminotransferase (COG0161; EC 2.6.1.62): STH_RS04835 (WP_050742120.1, 451 aa)
- BioB, Biotin synthase (COG0502; EC 2.8.1.6): STH_RS01860 (WP_011194487.1, 350 aa), STH_RS16730 (WP_011194387.1, 275 aa)
- BirA2, Biotin-protein ligase (COG0340; EC 6.3.4.15): STH_RS07090 (WP_011195530.1, 335 aa)
Not found in this genome: CypX (COG2124), BioW (COG1424), BioD (COG0132)
